# SNARE interactions in vesicular transport - Tripterygium wilfordii (thunder duke vine)
KEGG pathway twl04130
Organism: Tripterygium wilfordii (thunder duke vine) (Eukaryotes > Plants > Eudicots > Bittersweet family)
The steps and any description are KEGG's general ones. This genome's genes are matched to them by orthology.
Class: Genetic Information Processing > Folding, sorting and degradation

Interactions and regulation (reference wiring, genes placed by orthology):
Key: -> activation, -| inhibition, => induced expression, =| repressed expression, --- binding, -+- dissociation, ..> indirect effect, -/- lost interaction, ... state change.
119995967 [YKT6]/120005543 [YKT6] -> the complex of 119991988 [VTI1]/120016055 [VTI1] + 119985152 [SYP5]/119988306 [SYP5]/120011778 [SYP5]
119995103 [SFT1] group (119995103 [SFT1], 119995219 [SFT1], 120008570 [SFT1], 120010219 [SFT1]) -> the complex of 119995967 [YKT6]/120005543 [YKT6] + 119982203 [GOSR1] group (119982203 [GOSR1], 119983700 [GOSR1], 119990339 [GOSR1], 120011542 [GOSR1]) + 120004799 [STX5]/120006718 [STX5]/120015002 [STX5]
119990586 [BET1] group (119990586 [BET1], 120010379 [BET1], 120012220 [BET1], 120013585 [BET1]) -> the complex of 119981964 [SEC22] group (119981964 [SEC22], 119982519 [SEC22], 119983285 [SEC22], 120004428 [SEC22]) + 119988327 [GOSR2]/119988373 [GOSR2] + 120004799 [STX5]/120006718 [STX5]/120015002 [STX5]
119981964 [SEC22] group -> the complex of 120006027 [SEC20]/120015230 [SEC20] + 119986173 [USE1] + 120009870 [STX18]/120014611 [STX18]

Genes:
119988222: syntaxin-124-like [K08486]
119989642: syntaxin-124-like [K08486]
119991037: syntaxin-121-like [K08486]
119991313: syntaxin-132-like [K08486]
119992438: syntaxin-132-like [K08486]
119992908: syntaxin-related protein KNOLLE-like [K08486]
119999161: syntaxin-121-like [K08486]
119999185: syntaxin-112-like [K08486]
120001509: syntaxin-112-like [K08486]
120015607: syntaxin-112-like [K08486]
120016320: syntaxin-related protein KNOLLE-like [K08486]
120016865: syntaxin-132-like [K08486]
120008553: syntaxin-43-like isoform X1 [K08489]
120010127: syntaxin-43-like isoform X1 [K08489]
120004799: syntaxin-32-like [K08490]
120006718: syntaxin-32-like [K08490]
120015002: syntaxin-31 [K08490]
120009870: syntaxin-81-like [K08492]
120014611: syntaxin-81-like [K08492]
119991988: vesicle transport v-SNARE 12-like [K08493]
120016055: vesicle transport v-SNARE 13-like [K08493]
119982203: Golgi SNAP receptor complex member 1-2 [K08495]
119983700: Golgi SNAP receptor complex member 1-2-like [K08495]
119990339: Golgi SNAP receptor complex member 1-1-like isoform X1 [K08495]
120011542: Golgi SNAP receptor complex member 1-1-like [K08495]
119988327: membrin-11-like [K08496]
119988373: membrin-11-like isoform X1 [K08496]
120006027: uncharacterized protein LOC120006027 [K08497]
120015230: uncharacterized protein LOC120015230 [K08497]
119989123: syntaxin-61-like isoform X1 [K08500]
120006316: syntaxin-61 [K08500]
119985152: syntaxin-51-like isoform X1 [K08503]
119988306: syntaxin-51-like isoform X1 [K08503]
120011778: syntaxin-51-like [K08503]
119990586: bet1-like SNARE 1-1 isoform X1 [K08504]
120010379: bet1-like SNARE 1-1 isoform X1 [K08504]
120012220: bet1-like SNARE 1-2 [K08504]
120013585: bet1-like SNARE 1-2 [K08504]
119995103: bet1-like protein At4g14600 [K08505]
119995219: bet1-like protein At4g14600 isoform X1 [K08505]
120008570: bet1-like protein At4g14600 isoform X1 [K08505]
120010219: bet1-like protein At4g14600 [K08505]
119981494: syntaxin-71-like [K08506]
119983375: syntaxin-71-like [K08506]
119987487: syntaxin-71-like [K08506]
120002026: syntaxin-71-like [K08506]
119986173: uncharacterized protein LOC119986173 isoform X1 [K08507]
119988389: vesicle-associated membrane protein 727 [K08515]
119989324: vesicle-associated membrane protein 722-like [K08515]
119990436: vesicle-associated membrane protein 714 [K08515]
119991111: vesicle-associated membrane protein 722-like isoform X1 [K08515]
119997163: vesicle-associated membrane protein 711-like [K08515]
120002221: vesicle-associated membrane protein 714-like [K08515]
120004796: vesicle-associated membrane protein 711-like [K08515]
120005586: vesicle-associated membrane protein 727-like [K08515]
120005628: vesicle-associated membrane protein 711 [K08515]
120006320: vesicle-associated membrane protein 722-like [K08515]
120007007: vesicle-associated membrane protein 722-like [K08515]
120008209: vesicle-associated membrane protein 724 [K08515]
120012948: putative vesicle-associated membrane protein 726 isoform X1 [K08515]
120014558: vesicle-associated membrane protein 724-like [K08515]
120015377: putative vesicle-associated membrane protein 726 [K08515]
119995967: VAMP-like protein YKT61 [K08516]
120005543: VAMP-like protein YKT61 [K08516]
119981964: 25.3 kDa vesicle transport protein-like [K08517]
119982519: 25.3 kDa vesicle transport protein-like [K08517]
119983285: 25.3 kDa vesicle transport protein [K08517]
120004428: 25.3 kDa vesicle transport protein-like [K08517]
